L-methionine biosynthesis via salvage pathway in Deferribacter desulfuricans SSM1

Class: Amino-acid biosynthesis. Proteins placed by automatic annotation (unreviewed entries).

Sub-pathway: L-methionine from S-methyl-5-thio-alpha-D-ribose 1-phosphate
Step 1 of 6: S-methyl-5-thioribose-1-phosphate isomerase (EC 5.3.1.23). Genes: mtnA (DEFDS_0061, D3PAF0)
  5-(methylsulfanyl)-alpha-D-ribose 1-phosphate = 5-(methylsulfanyl)-D-ribulose 1-phosphate [RHEA:19989]
